Regulon: Oropetium_20150105_13001 targets (part 2 of 3)
Species: Oropetium thomaeum
Database: PlantRegMap
Method: promoter scan with the factor's binding motif, no further support

Genes with the motif in their promoter, continued:
Oropetium_20150105_09651, Oropetium_20150105_09656, Oropetium_20150105_09670, Oropetium_20150105_09688, Oropetium_20150105_09707, Oropetium_20150105_09717, Oropetium_20150105_09718, Oropetium_20150105_09724, Oropetium_20150105_09725, Oropetium_20150105_09728, Oropetium_20150105_09736, Oropetium_20150105_09747, Oropetium_20150105_09759, Oropetium_20150105_09766, Oropetium_20150105_09779, Oropetium_20150105_09785, Oropetium_20150105_09795, Oropetium_20150105_09812, Oropetium_20150105_09814, Oropetium_20150105_09828, Oropetium_20150105_09830, Oropetium_20150105_09831, Oropetium_20150105_09846, Oropetium_20150105_09849, Oropetium_20150105_09880,
Oropetium_20150105_09883, Oropetium_20150105_09884, Oropetium_20150105_09885, Oropetium_20150105_09903, Oropetium_20150105_09906, Oropetium_20150105_09909, Oropetium_20150105_09911, Oropetium_20150105_09912, Oropetium_20150105_09918, Oropetium_20150105_09920, Oropetium_20150105_09921, Oropetium_20150105_09925, Oropetium_20150105_09935, Oropetium_20150105_09939, Oropetium_20150105_09942, Oropetium_20150105_09964, Oropetium_20150105_09973, Oropetium_20150105_09975, Oropetium_20150105_09991, Oropetium_20150105_10007, Oropetium_20150105_10010, Oropetium_20150105_10014, Oropetium_20150105_10015, Oropetium_20150105_10029, Oropetium_20150105_10032,
Oropetium_20150105_10034, Oropetium_20150105_10037, Oropetium_20150105_10038, Oropetium_20150105_10040, Oropetium_20150105_10044, Oropetium_20150105_10054, Oropetium_20150105_10060, Oropetium_20150105_10065, Oropetium_20150105_10073, Oropetium_20150105_10080, Oropetium_20150105_10081, Oropetium_20150105_10083, Oropetium_20150105_10084, Oropetium_20150105_10085, Oropetium_20150105_10086, Oropetium_20150105_10087, Oropetium_20150105_10096, Oropetium_20150105_10102, Oropetium_20150105_10103, Oropetium_20150105_10111, Oropetium_20150105_10112, Oropetium_20150105_10122, Oropetium_20150105_10123, Oropetium_20150105_10134, Oropetium_20150105_10136,
Oropetium_20150105_10140, Oropetium_20150105_10148, Oropetium_20150105_10150, Oropetium_20150105_10152, Oropetium_20150105_10157, Oropetium_20150105_10165, Oropetium_20150105_10170, Oropetium_20150105_10177, Oropetium_20150105_10183, Oropetium_20150105_10184, Oropetium_20150105_10194, Oropetium_20150105_10197, Oropetium_20150105_10209, Oropetium_20150105_10222, Oropetium_20150105_10224, Oropetium_20150105_10225, Oropetium_20150105_10245, Oropetium_20150105_10250, Oropetium_20150105_10276, Oropetium_20150105_10280, Oropetium_20150105_10281, Oropetium_20150105_10284, Oropetium_20150105_10287, Oropetium_20150105_10304, Oropetium_20150105_10309,
Oropetium_20150105_10322, Oropetium_20150105_10329, Oropetium_20150105_10336, Oropetium_20150105_10343, Oropetium_20150105_10367, Oropetium_20150105_10374, Oropetium_20150105_10379, Oropetium_20150105_10380, Oropetium_20150105_10383, Oropetium_20150105_10389, Oropetium_20150105_10395, Oropetium_20150105_10401, Oropetium_20150105_10419, Oropetium_20150105_10422, Oropetium_20150105_10433, Oropetium_20150105_10435, Oropetium_20150105_10442, Oropetium_20150105_10468, Oropetium_20150105_10471, Oropetium_20150105_10481, Oropetium_20150105_10490, Oropetium_20150105_10521, Oropetium_20150105_10523, Oropetium_20150105_10543, Oropetium_20150105_10544,
Oropetium_20150105_10565, Oropetium_20150105_10568, Oropetium_20150105_10598, Oropetium_20150105_10606, Oropetium_20150105_10619, Oropetium_20150105_10621, Oropetium_20150105_10639, Oropetium_20150105_10647, Oropetium_20150105_10658, Oropetium_20150105_10668, Oropetium_20150105_10669, Oropetium_20150105_10670, Oropetium_20150105_10672, Oropetium_20150105_10714, Oropetium_20150105_10716, Oropetium_20150105_10733, Oropetium_20150105_10742, Oropetium_20150105_10744, Oropetium_20150105_10745, Oropetium_20150105_10746, Oropetium_20150105_10749, Oropetium_20150105_10751, Oropetium_20150105_10753, Oropetium_20150105_10763, Oropetium_20150105_10764,
Oropetium_20150105_10768, Oropetium_20150105_10770, Oropetium_20150105_10773, Oropetium_20150105_10775, Oropetium_20150105_10795, Oropetium_20150105_10801, Oropetium_20150105_10802, Oropetium_20150105_10811, Oropetium_20150105_10816, Oropetium_20150105_10817, Oropetium_20150105_10823, Oropetium_20150105_10831, Oropetium_20150105_10832, Oropetium_20150105_10850, Oropetium_20150105_10859, Oropetium_20150105_10863, Oropetium_20150105_10881, Oropetium_20150105_10883, Oropetium_20150105_10884, Oropetium_20150105_10891, Oropetium_20150105_10892, Oropetium_20150105_10894, Oropetium_20150105_10898, Oropetium_20150105_10903, Oropetium_20150105_10912,
Oropetium_20150105_10935, Oropetium_20150105_10975, Oropetium_20150105_10977, Oropetium_20150105_10990, Oropetium_20150105_10998, Oropetium_20150105_10999, Oropetium_20150105_11028, Oropetium_20150105_11035, Oropetium_20150105_11042, Oropetium_20150105_11062, Oropetium_20150105_11067, Oropetium_20150105_11074, Oropetium_20150105_11077, Oropetium_20150105_11092, Oropetium_20150105_11118, Oropetium_20150105_11124, Oropetium_20150105_11127, Oropetium_20150105_11129, Oropetium_20150105_11131, Oropetium_20150105_11134, Oropetium_20150105_11140, Oropetium_20150105_11145, Oropetium_20150105_11146, Oropetium_20150105_11157, Oropetium_20150105_11158,
Oropetium_20150105_11173, Oropetium_20150105_11186, Oropetium_20150105_11195, Oropetium_20150105_11196, Oropetium_20150105_11198, Oropetium_20150105_11205, Oropetium_20150105_11208, Oropetium_20150105_11219, Oropetium_20150105_11227, Oropetium_20150105_11236, Oropetium_20150105_11238, Oropetium_20150105_11243, Oropetium_20150105_11244, Oropetium_20150105_11245, Oropetium_20150105_11255, Oropetium_20150105_11266, Oropetium_20150105_11267, Oropetium_20150105_11276, Oropetium_20150105_11277, Oropetium_20150105_11283, Oropetium_20150105_11289, Oropetium_20150105_11303, Oropetium_20150105_11304, Oropetium_20150105_11307, Oropetium_20150105_11312,
Oropetium_20150105_11315, Oropetium_20150105_11330, Oropetium_20150105_11344, Oropetium_20150105_11359, Oropetium_20150105_11361, Oropetium_20150105_11371, Oropetium_20150105_11390, Oropetium_20150105_11398, Oropetium_20150105_11403, Oropetium_20150105_11404, Oropetium_20150105_11407, Oropetium_20150105_11409, Oropetium_20150105_11411, Oropetium_20150105_11427, Oropetium_20150105_11453, Oropetium_20150105_11454, Oropetium_20150105_11468, Oropetium_20150105_11471, Oropetium_20150105_11498, Oropetium_20150105_11500, Oropetium_20150105_11504, Oropetium_20150105_11510, Oropetium_20150105_11512, Oropetium_20150105_11515, Oropetium_20150105_11523,
Oropetium_20150105_11556, Oropetium_20150105_11557, Oropetium_20150105_11558, Oropetium_20150105_11566, Oropetium_20150105_11568, Oropetium_20150105_11572, Oropetium_20150105_11581, Oropetium_20150105_11587, Oropetium_20150105_11593, Oropetium_20150105_11597, Oropetium_20150105_11599, Oropetium_20150105_11619, Oropetium_20150105_11625, Oropetium_20150105_11626, Oropetium_20150105_11632, Oropetium_20150105_11633, Oropetium_20150105_11642, Oropetium_20150105_11656, Oropetium_20150105_11662, Oropetium_20150105_11672, Oropetium_20150105_11687, Oropetium_20150105_11693, Oropetium_20150105_11694, Oropetium_20150105_11701, Oropetium_20150105_11704,
Oropetium_20150105_11712, Oropetium_20150105_11715, Oropetium_20150105_11724, Oropetium_20150105_11733, Oropetium_20150105_11747, Oropetium_20150105_11748, Oropetium_20150105_11766, Oropetium_20150105_11779, Oropetium_20150105_11784, Oropetium_20150105_11787, Oropetium_20150105_11801, Oropetium_20150105_11808, Oropetium_20150105_11825, Oropetium_20150105_11828, Oropetium_20150105_11843, Oropetium_20150105_11846, Oropetium_20150105_11847, Oropetium_20150105_11848, Oropetium_20150105_11857, Oropetium_20150105_11863, Oropetium_20150105_11865, Oropetium_20150105_11887, Oropetium_20150105_11900, Oropetium_20150105_11902, Oropetium_20150105_11912,
Oropetium_20150105_11914, Oropetium_20150105_11927, Oropetium_20150105_11929, Oropetium_20150105_11937, Oropetium_20150105_11942, Oropetium_20150105_11945, Oropetium_20150105_11956, Oropetium_20150105_11957, Oropetium_20150105_11972, Oropetium_20150105_11987, Oropetium_20150105_11991, Oropetium_20150105_11992, Oropetium_20150105_12000, Oropetium_20150105_12005, Oropetium_20150105_12027, Oropetium_20150105_12055, Oropetium_20150105_12056, Oropetium_20150105_12066, Oropetium_20150105_12067, Oropetium_20150105_12072, Oropetium_20150105_12077, Oropetium_20150105_12085, Oropetium_20150105_12093, Oropetium_20150105_12094, Oropetium_20150105_12111,
Oropetium_20150105_12118, Oropetium_20150105_12132, Oropetium_20150105_12148, Oropetium_20150105_12150, Oropetium_20150105_12151, Oropetium_20150105_12152, Oropetium_20150105_12154, Oropetium_20150105_12155, Oropetium_20150105_12163, Oropetium_20150105_12170, Oropetium_20150105_12174, Oropetium_20150105_12179, Oropetium_20150105_12183, Oropetium_20150105_12190, Oropetium_20150105_12198, Oropetium_20150105_12202, Oropetium_20150105_12210, Oropetium_20150105_12226, Oropetium_20150105_12234, Oropetium_20150105_12236, Oropetium_20150105_12250, Oropetium_20150105_12255, Oropetium_20150105_12258, Oropetium_20150105_12278, Oropetium_20150105_12284,
Oropetium_20150105_12286, Oropetium_20150105_12296, Oropetium_20150105_12299, Oropetium_20150105_12301, Oropetium_20150105_12309, Oropetium_20150105_12332, Oropetium_20150105_12337, Oropetium_20150105_12346, Oropetium_20150105_12349, Oropetium_20150105_12372, Oropetium_20150105_12374, Oropetium_20150105_12378, Oropetium_20150105_12398, Oropetium_20150105_12400, Oropetium_20150105_12408, Oropetium_20150105_12414, Oropetium_20150105_12420, Oropetium_20150105_12424, Oropetium_20150105_12455, Oropetium_20150105_12469, Oropetium_20150105_12486, Oropetium_20150105_12487, Oropetium_20150105_12508, Oropetium_20150105_12517, Oropetium_20150105_12553,
Oropetium_20150105_12571, Oropetium_20150105_12573, Oropetium_20150105_12578, Oropetium_20150105_12588, Oropetium_20150105_12636, Oropetium_20150105_12639, Oropetium_20150105_12640, Oropetium_20150105_12644, Oropetium_20150105_12652, Oropetium_20150105_12654, Oropetium_20150105_12667, Oropetium_20150105_12672, Oropetium_20150105_12676, Oropetium_20150105_12677, Oropetium_20150105_12691, Oropetium_20150105_12699, Oropetium_20150105_12709, Oropetium_20150105_12725, Oropetium_20150105_12743, Oropetium_20150105_12760, Oropetium_20150105_12778, Oropetium_20150105_12799, Oropetium_20150105_12804, Oropetium_20150105_12812, Oropetium_20150105_12837,
Oropetium_20150105_12838, Oropetium_20150105_12872, Oropetium_20150105_12876, Oropetium_20150105_12883, Oropetium_20150105_12893, Oropetium_20150105_12912, Oropetium_20150105_12913, Oropetium_20150105_12919, Oropetium_20150105_12925, Oropetium_20150105_12936, Oropetium_20150105_12937, Oropetium_20150105_12938, Oropetium_20150105_12940, Oropetium_20150105_12941, Oropetium_20150105_12971, Oropetium_20150105_12975, Oropetium_20150105_12976, Oropetium_20150105_12979, Oropetium_20150105_12980, Oropetium_20150105_12992, Oropetium_20150105_12995, Oropetium_20150105_13004, Oropetium_20150105_13011, Oropetium_20150105_13026, Oropetium_20150105_13033,
Oropetium_20150105_13035, Oropetium_20150105_13039, Oropetium_20150105_13060, Oropetium_20150105_13068, Oropetium_20150105_13070, Oropetium_20150105_13088, Oropetium_20150105_13101, Oropetium_20150105_13102, Oropetium_20150105_13116, Oropetium_20150105_13132, Oropetium_20150105_13133, Oropetium_20150105_13135, Oropetium_20150105_13160, Oropetium_20150105_13179, Oropetium_20150105_13180, Oropetium_20150105_13181, Oropetium_20150105_13183, Oropetium_20150105_13184, Oropetium_20150105_13197, Oropetium_20150105_13208, Oropetium_20150105_13215, Oropetium_20150105_13218, Oropetium_20150105_13222, Oropetium_20150105_13223, Oropetium_20150105_13230,
Oropetium_20150105_13234, Oropetium_20150105_13238, Oropetium_20150105_13259, Oropetium_20150105_13261, Oropetium_20150105_13265, Oropetium_20150105_13266, Oropetium_20150105_13274, Oropetium_20150105_13278, Oropetium_20150105_13293, Oropetium_20150105_13294, Oropetium_20150105_13301, Oropetium_20150105_13305, Oropetium_20150105_13313, Oropetium_20150105_13328, Oropetium_20150105_13329, Oropetium_20150105_13391, Oropetium_20150105_13401, Oropetium_20150105_13404, Oropetium_20150105_13411, Oropetium_20150105_13414, Oropetium_20150105_13422, Oropetium_20150105_13431, Oropetium_20150105_13445, Oropetium_20150105_13446, Oropetium_20150105_13448,
Oropetium_20150105_13450, Oropetium_20150105_13453, Oropetium_20150105_13454, Oropetium_20150105_13456, Oropetium_20150105_13459, Oropetium_20150105_13462, Oropetium_20150105_13464, Oropetium_20150105_13483, Oropetium_20150105_13509, Oropetium_20150105_13519, Oropetium_20150105_13524, Oropetium_20150105_13558, Oropetium_20150105_13589, Oropetium_20150105_13605, Oropetium_20150105_13613, Oropetium_20150105_13618, Oropetium_20150105_13619, Oropetium_20150105_13621, Oropetium_20150105_13629, Oropetium_20150105_13635, Oropetium_20150105_13640, Oropetium_20150105_13647, Oropetium_20150105_13651, Oropetium_20150105_13652, Oropetium_20150105_13654,
Oropetium_20150105_13658, Oropetium_20150105_13660, Oropetium_20150105_13661, Oropetium_20150105_13665, Oropetium_20150105_13673, Oropetium_20150105_13679, Oropetium_20150105_13680, Oropetium_20150105_13687, Oropetium_20150105_13690, Oropetium_20150105_13692, Oropetium_20150105_13694, Oropetium_20150105_13702, Oropetium_20150105_13705, Oropetium_20150105_13707, Oropetium_20150105_13711, Oropetium_20150105_13712, Oropetium_20150105_13713, Oropetium_20150105_13718, Oropetium_20150105_13725, Oropetium_20150105_13727, Oropetium_20150105_13729, Oropetium_20150105_13767, Oropetium_20150105_13769, Oropetium_20150105_13770, Oropetium_20150105_13771,
Oropetium_20150105_13788, Oropetium_20150105_13802, Oropetium_20150105_13816, Oropetium_20150105_13835, Oropetium_20150105_13848, Oropetium_20150105_13861, Oropetium_20150105_13883, Oropetium_20150105_13889, Oropetium_20150105_13891, Oropetium_20150105_13893, Oropetium_20150105_13900, Oropetium_20150105_13903, Oropetium_20150105_13906, Oropetium_20150105_13921, Oropetium_20150105_13930, Oropetium_20150105_13933, Oropetium_20150105_13935, Oropetium_20150105_13943, Oropetium_20150105_13947, Oropetium_20150105_13949, Oropetium_20150105_13959, Oropetium_20150105_13982, Oropetium_20150105_13983, Oropetium_20150105_13996, Oropetium_20150105_14000,
Oropetium_20150105_14006, Oropetium_20150105_14019, Oropetium_20150105_14030, Oropetium_20150105_14035, Oropetium_20150105_14036, Oropetium_20150105_14038, Oropetium_20150105_14039, Oropetium_20150105_14062, Oropetium_20150105_14083, Oropetium_20150105_14091, Oropetium_20150105_14099, Oropetium_20150105_14119, Oropetium_20150105_14147, Oropetium_20150105_14152, Oropetium_20150105_14153, Oropetium_20150105_14167, Oropetium_20150105_14175, Oropetium_20150105_14176, Oropetium_20150105_14185, Oropetium_20150105_14206, Oropetium_20150105_14215, Oropetium_20150105_14221, Oropetium_20150105_14226, Oropetium_20150105_14243, Oropetium_20150105_14245,
Oropetium_20150105_14246, Oropetium_20150105_14248, Oropetium_20150105_14251, Oropetium_20150105_14252, Oropetium_20150105_14255, Oropetium_20150105_14287, Oropetium_20150105_14290, Oropetium_20150105_14293, Oropetium_20150105_14302, Oropetium_20150105_14308, Oropetium_20150105_14322, Oropetium_20150105_14323, Oropetium_20150105_14327, Oropetium_20150105_14334, Oropetium_20150105_14337, Oropetium_20150105_14338, Oropetium_20150105_14342, Oropetium_20150105_14344, Oropetium_20150105_14350, Oropetium_20150105_14351, Oropetium_20150105_14352, Oropetium_20150105_14384, Oropetium_20150105_14388, Oropetium_20150105_14390, Oropetium_20150105_14391,
Oropetium_20150105_14398, Oropetium_20150105_14413, Oropetium_20150105_14416, Oropetium_20150105_14435, Oropetium_20150105_14447, Oropetium_20150105_14461, Oropetium_20150105_14471, Oropetium_20150105_14485, Oropetium_20150105_14498, Oropetium_20150105_14504, Oropetium_20150105_14505, Oropetium_20150105_14506, Oropetium_20150105_14507, Oropetium_20150105_14510, Oropetium_20150105_14517, Oropetium_20150105_14526, Oropetium_20150105_14529, Oropetium_20150105_14530, Oropetium_20150105_14547, Oropetium_20150105_14548, Oropetium_20150105_14550, Oropetium_20150105_14553, Oropetium_20150105_14555, Oropetium_20150105_14566, Oropetium_20150105_14567,
Oropetium_20150105_14571, Oropetium_20150105_14575, Oropetium_20150105_14578, Oropetium_20150105_14589, Oropetium_20150105_14596, Oropetium_20150105_14609, Oropetium_20150105_14617, Oropetium_20150105_14620, Oropetium_20150105_14627, Oropetium_20150105_14642, Oropetium_20150105_14648, Oropetium_20150105_14649, Oropetium_20150105_14650, Oropetium_20150105_14652, Oropetium_20150105_14659, Oropetium_20150105_14661, Oropetium_20150105_14676, Oropetium_20150105_14690, Oropetium_20150105_14691, Oropetium_20150105_14701, Oropetium_20150105_14703, Oropetium_20150105_14716, Oropetium_20150105_14727, Oropetium_20150105_14734, Oropetium_20150105_14747,
Oropetium_20150105_14766, Oropetium_20150105_14767, Oropetium_20150105_14775, Oropetium_20150105_14782, Oropetium_20150105_14804, Oropetium_20150105_14819, Oropetium_20150105_14859, Oropetium_20150105_14864, Oropetium_20150105_14865, Oropetium_20150105_14867, Oropetium_20150105_14868, Oropetium_20150105_14869, Oropetium_20150105_14870, Oropetium_20150105_14873, Oropetium_20150105_14875, Oropetium_20150105_14876, Oropetium_20150105_14886, Oropetium_20150105_14891, Oropetium_20150105_14897, Oropetium_20150105_14900, Oropetium_20150105_14917, Oropetium_20150105_14918, Oropetium_20150105_14923, Oropetium_20150105_14926, Oropetium_20150105_14930,
Oropetium_20150105_14947, Oropetium_20150105_14955, Oropetium_20150105_14956, Oropetium_20150105_14958, Oropetium_20150105_14959, Oropetium_20150105_14960, Oropetium_20150105_14970, Oropetium_20150105_14979, Oropetium_20150105_14997, Oropetium_20150105_14999, Oropetium_20150105_15018, Oropetium_20150105_15021, Oropetium_20150105_15022, Oropetium_20150105_15023, Oropetium_20150105_15029, Oropetium_20150105_15030, Oropetium_20150105_15033, Oropetium_20150105_15042, Oropetium_20150105_15043, Oropetium_20150105_15046, Oropetium_20150105_15063, Oropetium_20150105_15064, Oropetium_20150105_15096, Oropetium_20150105_15125, Oropetium_20150105_15127,
Oropetium_20150105_15135, Oropetium_20150105_15137, Oropetium_20150105_15171, Oropetium_20150105_15174, Oropetium_20150105_15189, Oropetium_20150105_15194, Oropetium_20150105_15198, Oropetium_20150105_15209, Oropetium_20150105_15232, Oropetium_20150105_15233, Oropetium_20150105_15238, Oropetium_20150105_15250, Oropetium_20150105_15257, Oropetium_20150105_15262, Oropetium_20150105_15266, Oropetium_20150105_15277, Oropetium_20150105_15281, Oropetium_20150105_15286, Oropetium_20150105_15289, Oropetium_20150105_15312, Oropetium_20150105_15313, Oropetium_20150105_15335, Oropetium_20150105_15343, Oropetium_20150105_15364, Oropetium_20150105_15366,
Oropetium_20150105_15381, Oropetium_20150105_15383, Oropetium_20150105_15388, Oropetium_20150105_15406, Oropetium_20150105_15407, Oropetium_20150105_15412, Oropetium_20150105_15419, Oropetium_20150105_15428, Oropetium_20150105_15437, Oropetium_20150105_15467, Oropetium_20150105_15469, Oropetium_20150105_15490, Oropetium_20150105_15493, Oropetium_20150105_15499, Oropetium_20150105_15503, Oropetium_20150105_15513, Oropetium_20150105_15514, Oropetium_20150105_15524, Oropetium_20150105_15534, Oropetium_20150105_15548, Oropetium_20150105_15549, Oropetium_20150105_15556, Oropetium_20150105_15569, Oropetium_20150105_15571, Oropetium_20150105_15596,
Oropetium_20150105_15602, Oropetium_20150105_15615, Oropetium_20150105_15618, Oropetium_20150105_15632, Oropetium_20150105_15633, Oropetium_20150105_15645, Oropetium_20150105_15668, Oropetium_20150105_15678, Oropetium_20150105_15681, Oropetium_20150105_15700, Oropetium_20150105_15704, Oropetium_20150105_15705, Oropetium_20150105_15714, Oropetium_20150105_15720, Oropetium_20150105_15729, Oropetium_20150105_15730, Oropetium_20150105_15735, Oropetium_20150105_15769, Oropetium_20150105_15787, Oropetium_20150105_15808, Oropetium_20150105_15838, Oropetium_20150105_15851, Oropetium_20150105_15854, Oropetium_20150105_15859, Oropetium_20150105_15868,
Oropetium_20150105_15871, Oropetium_20150105_15885, Oropetium_20150105_15895, Oropetium_20150105_15902, Oropetium_20150105_15921, Oropetium_20150105_15923, Oropetium_20150105_15956, Oropetium_20150105_15965, Oropetium_20150105_15976, Oropetium_20150105_15987, Oropetium_20150105_15995, Oropetium_20150105_15999, Oropetium_20150105_16004, Oropetium_20150105_16009, Oropetium_20150105_16013, Oropetium_20150105_16015, Oropetium_20150105_16026, Oropetium_20150105_16027, Oropetium_20150105_16057, Oropetium_20150105_16060, Oropetium_20150105_16065, Oropetium_20150105_16096, Oropetium_20150105_16103, Oropetium_20150105_16104, Oropetium_20150105_16105,
Oropetium_20150105_16111, Oropetium_20150105_16114, Oropetium_20150105_16125, Oropetium_20150105_16126, Oropetium_20150105_16131, Oropetium_20150105_16143, Oropetium_20150105_16144, Oropetium_20150105_16145, Oropetium_20150105_16169, Oropetium_20150105_16187, Oropetium_20150105_16196, Oropetium_20150105_16197, Oropetium_20150105_16199, Oropetium_20150105_16203, Oropetium_20150105_16210, Oropetium_20150105_16223, Oropetium_20150105_16250, Oropetium_20150105_16271, Oropetium_20150105_16285, Oropetium_20150105_16286, Oropetium_20150105_16287, Oropetium_20150105_16291, Oropetium_20150105_16297, Oropetium_20150105_16298, Oropetium_20150105_16304,
Oropetium_20150105_16307, Oropetium_20150105_16316, Oropetium_20150105_16325, Oropetium_20150105_16339, Oropetium_20150105_16346, Oropetium_20150105_16350, Oropetium_20150105_16354, Oropetium_20150105_16368, Oropetium_20150105_16376, Oropetium_20150105_16377, Oropetium_20150105_16394, Oropetium_20150105_16398, Oropetium_20150105_16399, Oropetium_20150105_16407, Oropetium_20150105_16424, Oropetium_20150105_16428, Oropetium_20150105_16432, Oropetium_20150105_16433, Oropetium_20150105_16447, Oropetium_20150105_16464, Oropetium_20150105_16465, Oropetium_20150105_16472, Oropetium_20150105_16477, Oropetium_20150105_16481, Oropetium_20150105_16482,
Oropetium_20150105_16489, Oropetium_20150105_16495, Oropetium_20150105_16504, Oropetium_20150105_16506, Oropetium_20150105_16510, Oropetium_20150105_16523, Oropetium_20150105_16525, Oropetium_20150105_16539, Oropetium_20150105_16543, Oropetium_20150105_16566, Oropetium_20150105_16580, Oropetium_20150105_16594, Oropetium_20150105_16608, Oropetium_20150105_16610, Oropetium_20150105_16635, Oropetium_20150105_16640, Oropetium_20150105_16651, Oropetium_20150105_16661, Oropetium_20150105_16663, Oropetium_20150105_16673, Oropetium_20150105_16678, Oropetium_20150105_16701, Oropetium_20150105_16713, Oropetium_20150105_16716, Oropetium_20150105_16722,
Oropetium_20150105_16724, Oropetium_20150105_16755, Oropetium_20150105_16762, Oropetium_20150105_16794, Oropetium_20150105_16795, Oropetium_20150105_16801, Oropetium_20150105_16803, Oropetium_20150105_16814, Oropetium_20150105_16826, Oropetium_20150105_16831, Oropetium_20150105_16833, Oropetium_20150105_16834, Oropetium_20150105_16835, Oropetium_20150105_16843, Oropetium_20150105_16844, Oropetium_20150105_16852, Oropetium_20150105_16854, Oropetium_20150105_16855, Oropetium_20150105_16869, Oropetium_20150105_16874, Oropetium_20150105_16876, Oropetium_20150105_16885, Oropetium_20150105_16889, Oropetium_20150105_16890, Oropetium_20150105_16903,
Oropetium_20150105_16904, Oropetium_20150105_16907, Oropetium_20150105_16922, Oropetium_20150105_16946, Oropetium_20150105_16952, Oropetium_20150105_16956, Oropetium_20150105_16968, Oropetium_20150105_16974, Oropetium_20150105_16985, Oropetium_20150105_17023, Oropetium_20150105_17045, Oropetium_20150105_17051, Oropetium_20150105_17054, Oropetium_20150105_17063, Oropetium_20150105_17066, Oropetium_20150105_17068, Oropetium_20150105_17070, Oropetium_20150105_17071, Oropetium_20150105_17073, Oropetium_20150105_17086, Oropetium_20150105_17088, Oropetium_20150105_17098, Oropetium_20150105_17100, Oropetium_20150105_17115, Oropetium_20150105_17136,
Oropetium_20150105_17137, Oropetium_20150105_17141, Oropetium_20150105_17146, Oropetium_20150105_17147, Oropetium_20150105_17149, Oropetium_20150105_17180, Oropetium_20150105_17186, Oropetium_20150105_17195, Oropetium_20150105_17198, Oropetium_20150105_17216, Oropetium_20150105_17234, Oropetium_20150105_17239, Oropetium_20150105_17244, Oropetium_20150105_17257, Oropetium_20150105_17269, Oropetium_20150105_17277, Oropetium_20150105_17301, Oropetium_20150105_17313, Oropetium_20150105_17314, Oropetium_20150105_17316, Oropetium_20150105_17319, Oropetium_20150105_17321, Oropetium_20150105_17323, Oropetium_20150105_17338, Oropetium_20150105_17362,
Oropetium_20150105_17377, Oropetium_20150105_17399, Oropetium_20150105_17402, Oropetium_20150105_17404, Oropetium_20150105_17410, Oropetium_20150105_17417, Oropetium_20150105_17423, Oropetium_20150105_17426, Oropetium_20150105_17429, Oropetium_20150105_17435, Oropetium_20150105_17436, Oropetium_20150105_17439, Oropetium_20150105_17462, Oropetium_20150105_17466, Oropetium_20150105_17468, Oropetium_20150105_17477, Oropetium_20150105_17478, Oropetium_20150105_17483, Oropetium_20150105_17504, Oropetium_20150105_17507, Oropetium_20150105_17516, Oropetium_20150105_17519, Oropetium_20150105_17525, Oropetium_20150105_17526, Oropetium_20150105_17531,
Oropetium_20150105_17541, Oropetium_20150105_17548, Oropetium_20150105_17558, Oropetium_20150105_17559, Oropetium_20150105_17572, Oropetium_20150105_17578, Oropetium_20150105_17579, Oropetium_20150105_17601, Oropetium_20150105_17620, Oropetium_20150105_17625, Oropetium_20150105_17633, Oropetium_20150105_17637, Oropetium_20150105_17643, Oropetium_20150105_17648, Oropetium_20150105_17650, Oropetium_20150105_17653, Oropetium_20150105_17661, Oropetium_20150105_17665, Oropetium_20150105_17675, Oropetium_20150105_17679, Oropetium_20150105_17705, Oropetium_20150105_17711, Oropetium_20150105_17714, Oropetium_20150105_17720, Oropetium_20150105_17730,
Oropetium_20150105_17731, Oropetium_20150105_17737, Oropetium_20150105_17740, Oropetium_20150105_17745, Oropetium_20150105_17750, Oropetium_20150105_17752, Oropetium_20150105_17764, Oropetium_20150105_17767, Oropetium_20150105_17769, Oropetium_20150105_17772, Oropetium_20150105_17773, Oropetium_20150105_17774, Oropetium_20150105_17775, Oropetium_20150105_17776, Oropetium_20150105_17778, Oropetium_20150105_17794, Oropetium_20150105_17801, Oropetium_20150105_17804, Oropetium_20150105_17812, Oropetium_20150105_17813, Oropetium_20150105_17830, Oropetium_20150105_17833, Oropetium_20150105_17838, Oropetium_20150105_17846, Oropetium_20150105_17848,
Oropetium_20150105_17850, Oropetium_20150105_17858, Oropetium_20150105_17859, Oropetium_20150105_17860, Oropetium_20150105_17863, Oropetium_20150105_17887, Oropetium_20150105_17893, Oropetium_20150105_17896, Oropetium_20150105_17899, Oropetium_20150105_17913, Oropetium_20150105_17925, Oropetium_20150105_17938, Oropetium_20150105_17946, Oropetium_20150105_17959, Oropetium_20150105_17965, Oropetium_20150105_17994, Oropetium_20150105_17995, Oropetium_20150105_17997, Oropetium_20150105_18000, Oropetium_20150105_18006, Oropetium_20150105_18010, Oropetium_20150105_18025, Oropetium_20150105_18028, Oropetium_20150105_18030, Oropetium_20150105_18038,
Oropetium_20150105_18039, Oropetium_20150105_18048, Oropetium_20150105_18054, Oropetium_20150105_18063, Oropetium_20150105_18066, Oropetium_20150105_18075, Oropetium_20150105_18079, Oropetium_20150105_18083, Oropetium_20150105_18090, Oropetium_20150105_18093, Oropetium_20150105_18099, Oropetium_20150105_18106, Oropetium_20150105_18108, Oropetium_20150105_18109, Oropetium_20150105_18114, Oropetium_20150105_18118, Oropetium_20150105_18119, Oropetium_20150105_18125, Oropetium_20150105_18140, Oropetium_20150105_18150, Oropetium_20150105_18152, Oropetium_20150105_18155, Oropetium_20150105_18159, Oropetium_20150105_18178, Oropetium_20150105_18192,
Oropetium_20150105_18205, Oropetium_20150105_18213, Oropetium_20150105_18221, Oropetium_20150105_18227, Oropetium_20150105_18252, Oropetium_20150105_18253, Oropetium_20150105_18260, Oropetium_20150105_18273, Oropetium_20150105_18279, Oropetium_20150105_18281, Oropetium_20150105_18282, Oropetium_20150105_18284, Oropetium_20150105_18301, Oropetium_20150105_18307, Oropetium_20150105_18320, Oropetium_20150105_18337, Oropetium_20150105_18339, Oropetium_20150105_18341, Oropetium_20150105_18347, Oropetium_20150105_18362, Oropetium_20150105_18363, Oropetium_20150105_18372, Oropetium_20150105_18386, Oropetium_20150105_18406, Oropetium_20150105_18417,
Oropetium_20150105_18429, Oropetium_20150105_18430, Oropetium_20150105_18434, Oropetium_20150105_18440, Oropetium_20150105_18451, Oropetium_20150105_18453, Oropetium_20150105_18461, Oropetium_20150105_18462, Oropetium_20150105_18466, Oropetium_20150105_18468, Oropetium_20150105_18491, Oropetium_20150105_18499, Oropetium_20150105_18518, Oropetium_20150105_18523, Oropetium_20150105_18524, Oropetium_20150105_18540, Oropetium_20150105_18556, Oropetium_20150105_18581, Oropetium_20150105_18594, Oropetium_20150105_18626, Oropetium_20150105_18628, Oropetium_20150105_18632, Oropetium_20150105_18642, Oropetium_20150105_18647, Oropetium_20150105_18648
